Pathway: Two-component system - Yokenella regensburgei
KEGG pathway yre02020
Organism: Yokenella regensburgei (Prokaryotes > Bacteria > Enterobacteria > Yokenella)
The steps and any description are KEGG's general ones. This genome's genes are matched to them by orthology.
Class: Environmental Information Processing > Signal transduction

[Interactions and regulation (reference wiring, genes placed by orthology)]
Orthophosphate is linked to phoR (relation type not given).
phoR activates phoB by phosphorylation.
phoB induces expression of phoA.
Magnesium cation is linked to phoQ (relation type not given).
phoQ activates phoP by phosphorylation.
phoP induces expression of HEC60_04095 [phoN].
Polymyxin B is linked to phoQ (relation type not given).
Potassium cation is linked to envZ (relation type not given).
envZ activates ompR by phosphorylation.
ompR induces expression of ompC and HEC60_01815 [ompF].
rstB activates rstA by phosphorylation.
cpxA activates cpxR by phosphorylation.
cpxR induces expression of degP and mzrA.
mzrA activates envZ.
creC activates creB by phosphorylation.
Fe3+ is linked to pmrB (relation type not given).
pmrB activates pmrA by phosphorylation.
pmrA induces expression of arnB.
Copper is linked to HEC60_16860 [cusS] (relation type not given).
HEC60_16860 [cusS] activates HEC60_16855 [cusR] by phosphorylation.
HEC60_16855 [cusR] induces expression of HEC60_16850 [cusC], cusF, HEC60_16840 [cusB] and HEC60_16835 [cusA].
baeS activates baeR by phosphorylation.
baeR induces expression of HEC60_10030 [mdtD] and acrD.
baeR represses expression of HEC60_10015 [mdtA], HEC60_10020 [mdtB] and mdtC.
L-Noradrenaline/L-Adrenaline activates qseC.
qseC activates qseB by phosphorylation.
qseB induces expression of HEC60_08580 [fliC] and HEC60_08555 [fliA].
Potassium cation activates kdbD.
kdbD activates kdpE by phosphorylation.
kdpE induces expression of kdpA, kdpB, kdpC and kdpF.
L-Noradrenaline/L-Adrenaline is linked to qseC (relation type not given).

[Genes]
phoR (HEC60_22805): phosphate regulon sensor histidine kinase PhoR [K07636; EC 2.7.13.3]
phoB (HEC60_22800): phosphate response regulator transcription factor PhoB [K07657]
phoA (HEC60_22740): alkaline phosphatase [K01077; EC 3.1.3.1]
pstS (HEC60_17920): phosphate ABC transporter substrate-binding protein PstS [K02040]
phoQ (HEC60_02975): two-component system sensor histidine kinase PhoQ [K07637; EC 2.7.13.3]
phoP (HEC60_02980): two-component system response regulator PhoP [K07660]
HEC60_04095: phosphatase PAP2 family protein [K09474; EC 3.1.3.2]
envZ (HEC60_16425): two-component system sensor histidine kinase EnvZ [K07638; EC 2.7.13.3]
ompR (HEC60_16430): two-component system response regulator OmpR [K07659]
ompC (HEC60_06175): porin OmpC [K09475]
HEC60_01815: porin [K09476]
cpxA (HEC60_18335): envelope stress sensor histidine kinase CpxA [K07640; EC 2.7.13.3]
cpxR (HEC60_18340): envelope stress response regulator transcription factor CpxR [K07662]
mzrA (HEC60_15030): EnvZ/OmpR regulon moderator MzrA [K25864]
rstB (HEC60_06330): two-component system sensor histidine kinase RstB [K07639; EC 2.7.13.3]
rstA (HEC60_06325): two-component system response regulator RstA [K07661]
degP (HEC60_21960): serine endoprotease DegP [K04771; EC 3.4.21.107]
creC (HEC60_21220): two-component system sensor histidine kinase CreC [K07641; EC 2.7.13.3]
creB (HEC60_21215): two-component system response regulator CreB [K07663]
baeS (HEC60_10035): two-component system sensor histidine kinase BaeS [K07642; EC 2.7.13.3]
baeR (HEC60_10040): two-component system response regulator BaeR [K07664]
HEC60_10015: MdtA/MuxA family multidrug efflux RND transporter periplasmic adaptor subunit [K07799]
HEC60_10020: MdtB/MuxB family multidrug efflux RND transporter permease subunit [K07788]
mdtC (HEC60_10025): multidrug efflux RND transporter permease subunit MdtC [K07789]
HEC60_10030: MFS transporter [K18326]
acrD (HEC60_11680): multidrug efflux RND transporter permease AcrD [K18324]
pmrB (HEC60_01005): two-component system sensor histidine kinase PmrB [K07643; EC 2.7.13.3]
pmrA (HEC60_01010): two-component system response regulator PmrA [K07771]
arnB (HEC60_16750): UDP-4-amino-4-deoxy-L-arabinose aminotransferase [K07806; EC 2.6.1.87]
HEC60_16860: Cu(+)/Ag(+) sensor histidine kinase [K07644; EC 2.7.13.3]
HEC60_16855: heavy metal response regulator transcription factor [K07665]
HEC60_16850: Cu(I)/Ag(I) efflux RND transporter outer membrane protein [K07796]
cusF (HEC60_16845): cation efflux system protein CusF [K07810]
HEC60_16840: efflux RND transporter periplasmic adaptor subunit [K07798]
HEC60_16835: CusA/CzcA family heavy metal efflux RND transporter [K07787]
qseC (HEC60_14645): two-component system sensor histidine kinase QseC [K07645; EC 2.7.13.3]
qseB (HEC60_14640): two-component system response regulator QseB [K07666]
HEC60_08580: flagellin FliC [K02406]
HEC60_08555: RNA polymerase sigma factor FliA [K02405]
kdbD (HEC60_00660): two-component system sensor histidine kinase KdbD [K07646; EC 2.7.13.3]
kdpE (HEC60_00655): two-component system response regulator KdpE [K07667]
kdpA (HEC60_00675): potassium-transporting ATPase subunit KdpA [K01546]
kdpB (HEC60_00670): potassium-transporting ATPase subunit KdpB [K01547; EC 7.2.2.6]
kdpC (HEC60_00665): potassium-transporting ATPase subunit KdpC [K01548]
kdpF (HEC60_00680): K(+)-transporting ATPase subunit F [K01545]
HEC60_07695: cytochrome [K03532]
